Phenylalanine, tyrosine and tryptophan biosynthesis in Muribaculaceae bacterium sp6 (metagenomic species pangenome msp_0199)
Subsystem of Gut microbiome atlas model msp_0199, a genome-scale metabolic model of Muribaculaceae bacterium sp6 (metagenomic species pangenome msp_0199). It holds 16 reactions.
The model file names no subsystems; reactions are grouped by the subsystem or pathway that their identifiers have in BiGG, VMH, KEGG or MetaCyc, so a group may be only a fragment of its pathway.

1. L-Serine hydro-lyase (adding indoleglycerol-phosphate) (rxn00474), EC 4.2.1.20
   L-Serine + indol -> H2O + L-Tryptophan  (cytosol)

2. L-Arogenate hydro-lyase (decarboxylating) (rxn00490), EC 4.2.1.51, 4.2.1.91
   H+ + Pretyrosine -> H2O + CO2 + L-Phenylalanine  (cytosol)

3. Phosphoenolpyruvate:D-erythrose-4-phosphate (rxn01332), EC 2.5.1.54, 4.1.2.15
   H2O + Phosphoenolpyruvate + D-Erythrose4-phosphate -> Phosphate + H+ + DAHP  (cytosol)

4. 2-Dehydro-3-deoxy-D-arabino-heptonate 7-phosphate phosphate-lyase (rxn02212), EC 4.2.3.4, 4.6.1.3
   DAHP -> Phosphate + H+ + 5-Dehydroquinate  (cytosol)

5. 3-Dehydroquinate hydro-lyase (rxn02213), EC 4.2.1.10
   5-Dehydroquinate -> H2O + 3-Dehydroshikimate  (cytosol)

6. Shikimate:NADP+ 5-oxidoreductase (rxn01740), EC 1.1.1.25, 1.1.1.282
   NADP + Shikimate <-> NADPH + H+ + 3-Dehydroshikimate  (cytosol)

7. (1S,2R)-1-C-(indol-3-yl)glycerol 3-phosphate (rxn01682), EC 4.1.2.8, 4.2.1.20
   Glyceraldehyde3-phosphate + indol -> Indoleglycerol phosphate  (cytosol)

8. ATP:shikimate 3-phosphotransferase (rxn01739), EC 2.7.1.71
   ATP + Shikimate -> ADP + 3-phosphoshikimate  (cytosol)

9. Phosphoenolpyruvate:3-phosphoshikimate (rxn02476), EC 2.5.1.19
   Phosphoenolpyruvate + 3-phosphoshikimate <-> Phosphate + H+ + 5-O--1-Carboxyvinyl-3-phosphoshikimate  (cytosol)

10. 5-O-(1-Carboxyvinyl)-3-phosphoshikimate phosphate-lyase (rxn01255), EC 4.2.3.5
   5-O--1-Carboxyvinyl-3-phosphoshikimate -> Phosphate + H+ + Chorismate  (cytosol)

11. Chorismate pyruvate-lyase (amino-accepting) (rxn00726), EC 4.1.3.27
   NH3 + Chorismate -> H2O + Pyruvate + H+ + Anthranilate  (cytosol)

12. Chorismate pyruvate-lyase (amino-accepting) (rxn00727), EC 4.1.3.27
   L-Glutamine + Chorismate -> Pyruvate + L-Glutamate + H+ + Anthranilate  (cytosol)

13. Chorismate pyruvatemutase (rxn01256), EC 5.4.99.5
   Chorismate -> Prephenate  (cytosol)

14. Prephenate hydro-lyase (decarboxylating) (rxn01000), EC 4.2.1.51, 4.2.1.91
   H+ + Prephenate -> H2O + CO2 + Phenylpyruvate  (cytosol)

15. Prephenate:NAD+ oxidoreductase(decarboxylating) (rxn01268), EC 1.3.1.12, 1.3.1.43, 1.3.1.52
   NAD + Prephenate -> NADH + CO2 + p-hydroxyphenylpyruvate  (cytosol)

16. 1-(2-Carboxyphenylamino)-1-deoxy-D-ribulose-5-phosphate (rxn02507), EC 4.1.1.48
   H+ + 1-(2-carboxyphenylamino)-1-deoxyribulose 5-phosphate -> H2O + CO2 + Indoleglycerol phosphate  (cytosol)